# Amino acid metabolism > degradation > branched-chain amino acid > branched-chain aminotransferase (BCAT)

Organism: Chenopodium quinoa
Source: MapMan bin assignment (PLAZA 5.0)

Genes assigned to this bin (9):
LOC110719991, AUR62021368, LOC110732056, LOC110692325, LOC110692375, AUR62033279, LOC110686173, AUR62021367, AUR62003158

Identifier: 4.2.7.1
Parent bin: Amino acid metabolism > degradation > branched-chain amino acid
